Heme biosynthesis in Microbacteriaceae bacterium SG E 30 P1

Genome GCA_020535405.1 (Actinomycetota); 10 of 14 orthologous groups present.

- GlnS, Glutamyl-tRNA synthetase (COG0008; EC 6.1.1.17): LH407_11635 (UDF12799.1, 491 aa)
  tRNA(Glu) + L-glutamate + ATP = L-glutamyl-tRNA(Glu) + AMP + diphosphate
- HemA, Glutamyl-tRNA reductase (COG0373; EC 1.2.1.70): LH407_07825 (UDF12078.1, 404 aa)
  (S)-4-amino-5-oxopentanoate + tRNA(Glu) + NADP(+) = L-glutamyl-tRNA(Glu) + NADPH + H(+)
- HemL, Glutamate-1-semialdehyde aminotransferase (COG0001; EC 5.4.3.8): LH407_02185 (UDF13684.1, 450 aa), LH407_07895 (UDF12090.1, 434 aa)
  (S)-4-amino-5-oxopentanoate = 5-aminolevulinate
- HemB, Delta-aminolevulinic acid dehydratase (porphobilinogen synthase) (COG0113; EC 4.2.1.24): LH407_07890 (UDF12089.1, 321 aa)
  2 5-aminolevulinate = porphobilinogen + 2 H2O + H(+)
- HemC, Porphobilinogen deaminase (COG0181; EC 2.5.1.61): LH407_07885 (UDF12088.1, 301 aa)
  4 porphobilinogen + H2O = hydroxymethylbilane + 4 NH4(+)
- HemD, Uroporphyrinogen-III synthase (COG1587; EC 4.2.1.75): LH407_07915 (UDF12094.1, 249 aa)
  hydroxymethylbilane = uroporphyrinogen III + H2O
- HemE, Uroporphyrinogen-III decarboxylase (COG0407; EC 4.1.1.37): LH407_07855 (UDF12084.1, 351 aa)
  uroporphyrinogen III + 4 H(+) = coproporphyrinogen III + 4 CO2
- HemN, Coproporphyrinogen III oxidase, SAM-dependent (COG0635; EC 1.3.98.3): LH407_13475 (UDF13153.1, 407 aa)
  coproporphyrinogen III + 2 S-adenosyl-L-methionine = protoporphyrinogen IX + 2 5'-deoxyadenosine + 2 L-methionine + 2 CO2
- FldA, Protoporphyrinogen IX dehydrogenase (menaquionone) (COG0716; EC 1.3.5.3): LH407_01370 (UDF13531.1, 183 aa)
  protoporphyrinogen IX + 3 a quinone = protoporphyrin IX + 3 a quinol
- HemH, Protoheme ferro-lyase (ferrochelatase) (COG0276; EC 4.99.1.1): LH407_07880 (UDF14694.1, 389 aa)
Not found in this genome: HemF (COG0408), HemY (COG1232), HemJ (COG1981), CysG2 (COG1648)
